Redox homeostasis > glutathione-based redox regulation > glutathione S-transferase activities > class TCHQD glutathione S-transferase
Aegilops tauschii, MapMan bin assignment (PLAZA 5.0)

Identifier: 10.3.3.6
Parent bin: Redox homeostasis > glutathione-based redox regulation > glutathione S-transferase activities

Genes assigned to this bin (1):
- AET2Gv20692700
